Organism: Daejeonella lutea. Proteins placed by automatic annotation (unreviewed entries).

Sub-pathway: UDP-alpha-D-glucuronate from UDP-alpha-D-glucose
Step 1 of 1: UDP-glucose 6-dehydrogenase (EC 1.1.1.22). Genes: SAMN05661099_1812 (A0A1T5CS92), SAMN05661099_2746 (A0A1T5DZB2)
  UDP-alpha-D-glucose + 2 NAD(+) + H2O = UDP-alpha-D-glucuronate + 2 NADH + 3 H(+) [RHEA:23596]

Pathway: UDP-alpha-D-glucuronate biosynthesis (nucleotide-sugar biosynthesis) in Daejeonella lutea.
